# Cell cycle organisation > mitosis and meiosis > meiotic recombination > meiotic crossover > class I interference-sensitive crossover pathway

Organism: Oryza brachyantha
Source: MapMan bin assignment (PLAZA 5.0)

Cell cycle organisation > mitosis and meiosis > meiotic recombination > meiotic crossover > class I interference-sensitive crossover pathway > DNA helicase (RCK/MER3) (1):
OB02G31550

Cell cycle organisation > mitosis and meiosis > meiotic recombination > meiotic crossover > class I interference-sensitive crossover pathway > MSH4-MSH5 Holliday junction stabilizing heterodimer (2):
LOC102719603, LOC102715391

Cell cycle organisation > mitosis and meiosis > meiotic recombination > meiotic crossover > class I interference-sensitive crossover pathway > transverse filament protein of synaptonemal complex (ZYP1/ZIP1) (1):
OB04G21850

Cell cycle organisation > mitosis and meiosis > meiotic recombination > meiotic crossover > class I interference-sensitive crossover pathway > SHOC1-PTD heterodimer (2):
LOC102709245, OB05G35200

Cell cycle organisation > mitosis and meiosis > meiotic recombination > meiotic crossover > class I interference-sensitive crossover pathway > accessory protein (SPO22/ZIP4) (1):
OB01G48800

Cell cycle organisation > mitosis and meiosis > meiotic recombination > meiotic crossover > class I interference-sensitive crossover pathway > double Holliday junction resolving protein (MLH3) (1):
OB09G25540

Cell cycle organisation > mitosis and meiosis > meiotic recombination > meiotic crossover > class I interference-sensitive crossover pathway > pachytene checkpoint protein (PCH2/CRC1) (1):
OB04G23460

Cell cycle organisation > mitosis and meiosis > meiotic recombination > meiotic crossover > class I interference-sensitive crossover pathway > accessory protein (HEI10/ZIP3) (1):
LOC102703651

Cell cycle organisation > mitosis and meiosis > meiotic recombination > meiotic crossover > class I interference-sensitive crossover pathway > accessory protein (BVF1) (1):
LOC102710979

Identifier: 13.3.5.5.1
Parent bin: Cell cycle organisation > mitosis and meiosis > meiotic recombination > meiotic crossover
Child terms with annotated genes: Cell cycle organisation > mitosis and meiosis > meiotic recombination > meiotic crossover > class I interference-sensitive crossover pathway > DNA helicase (RCK/MER3) (1); Cell cycle organisation > mitosis and meiosis > meiotic recombination > meiotic crossover > class I interference-sensitive crossover pathway > MSH4-MSH5 Holliday junction stabilizing heterodimer (2); Cell cycle organisation > mitosis and meiosis > meiotic recombination > meiotic crossover > class I interference-sensitive crossover pathway > transverse filament protein of synaptonemal complex (ZYP1/ZIP1) (1); Cell cycle organisation > mitosis and meiosis > meiotic recombination > meiotic crossover > class I interference-sensitive crossover pathway > SHOC1-PTD heterodimer (2); Cell cycle organisation > mitosis and meiosis > meiotic recombination > meiotic crossover > class I interference-sensitive crossover pathway > accessory protein (SPO22/ZIP4) (1); Cell cycle organisation > mitosis and meiosis > meiotic recombination > meiotic crossover > class I interference-sensitive crossover pathway > double Holliday junction resolving protein (MLH3) (1); Cell cycle organisation > mitosis and meiosis > meiotic recombination > meiotic crossover > class I interference-sensitive crossover pathway > pachytene checkpoint protein (PCH2/CRC1) (1); Cell cycle organisation > mitosis and meiosis > meiotic recombination > meiotic crossover > class I interference-sensitive crossover pathway > accessory protein (HEI10/ZIP3) (1); Cell cycle organisation > mitosis and meiosis > meiotic recombination > meiotic crossover > class I interference-sensitive crossover pathway > accessory protein (BVF1) (1)
